Coenzyme A biosynthesis in Asanoa ishikariensis

Class: Cofactor biosynthesis. Proteins placed by automatic annotation (unreviewed entries).

Sub-pathway: CoA from (R)-pantothenate
Step 1 of 5: pantothenate kinase (EC 2.7.1.33). Genes: coaX (SAMN05421684_8139, A0A1H3UUY5)
  (R)-pantothenate + ATP = (R)-4'-phosphopantothenate + ADP + H(+) [RHEA:16373]
Step 3 of 5: phosphopantothenoylcysteine decarboxylase (EC 4.1.1.36); phosphopantothenate--cysteine ligase (CTP) (EC 6.3.2.5). Genes: coaBC (SAMN05421684_4845, A0A1H3SD78)
  N-[(R)-4-phosphopantothenoyl]-L-cysteine + H(+) = (R)-4'-phosphopantetheine + CO2 [RHEA:16793]
  (R)-4'-phosphopantothenate + L-cysteine + CTP = N-[(R)-4-phosphopantothenoyl]-L-cysteine + CMP + diphosphate + H(+) [RHEA:19397]
Step 4 of 5: pantetheine-phosphate adenylyltransferase (EC 2.7.7.3). Genes: coaD (SAMN05421684_1302, A0A1H3MBQ1), coaD (SAMN05421684_3880, A0A1H3RKD6)
  (R)-4'-phosphopantetheine + ATP + H(+) = 3'-dephospho-CoA + diphosphate [RHEA:19801]
Step 5 of 5: dephospho-CoA kinase (EC 2.7.1.24). Genes: coaE (SAMN05421684_2733, A0A1H3PAU0)
  3'-dephospho-CoA + ATP = ADP + CoA + H(+) [RHEA:18245]
